Organism: Trifolium pratense
Source: MapMan bin assignment (PLAZA 5.0)

Kinase (2):
TPR.G31097, TPR.G33130

CTP:phosphorylethanolamine cytidylyltransferase (4):
TPR.G20508, TPR.G3186, TPR.G25447, TPR.G856

Aminoalcohol phosphotransferase (2):
TPR.G21637, TPR.G16711

MapMan bin: Lipid metabolism > glycerolipid biosynthesis > phosphatidylethanolamine > CDP-ethanolamine pathway
Identifier: 5.2.4.1
Parent bin: Lipid metabolism > glycerolipid biosynthesis > phosphatidylethanolamine
Child terms with annotated genes: Lipid metabolism > glycerolipid biosynthesis > phosphatidylethanolamine > CDP-ethanolamine pathway > ethanolamine kinase (2); Lipid metabolism > glycerolipid biosynthesis > phosphatidylethanolamine > CDP-ethanolamine pathway > CTP:phosphorylethanolamine cytidylyltransferase (4); Lipid metabolism > glycerolipid biosynthesis > phosphatidylethanolamine > CDP-ethanolamine pathway > aminoalcohol phosphotransferase (2)
